# Chromatin organisation > histone chaperone activities > HIRA histone chaperone complex > component CABIN1

Organism: Citrus clementina
Source: MapMan bin assignment (PLAZA 5.0)

Genes assigned to this bin (1):
- LOC18055037 (uncharacterized LOC18055037)

Identifier: 12.2.3.3
Parent bin: Chromatin organisation > histone chaperone activities > HIRA histone chaperone complex
